# Leucobacter luti Wa41.01b-2

Carbohydrate-active enzymes of this genome, by CAZy family (locus or protein name [GenBank protein]).
Taxonomy ID: 340320
Lineage: cellular organisms; Bacteria; Bacillati; Actinomycetota; Actinomycetes; Micrococcales; Microbacteriaceae; Leucobacter
Glycoside Hydrolases (GH) in 5 proteins; GlycosylTransferases (GT) in 25 proteins; Carbohydrate Esterases (CE) in 2 proteins; Carbohydrate-Binding Modules (CBM) in 2 proteins

GH3 (1): K1X41_07345 [QYM77158.1]
GH18+CBM5+CBM5 (1): K1X41_07155 [QYM77131.1]
GH114 (1): K1X41_08440 [QYM74768.1]
GHnc (2): K1X41_06550 [QYM77320.1]; K1X41_15155 [QYM75907.1]
GT2 (11): K1X41_02375 [QYM76333.1]; K1X41_06305 [QYM76979.1]; K1X41_09260 [QYM74894.1]; K1X41_06470 [QYM77010.1]; K1X41_08880 [QYM74839.1]; K1X41_11675 [QYM75299.1]; K1X41_14940 [QYM77465.1]; K1X41_06415 [QYM77000.1]; K1X41_06380 [QYM76994.1]; K1X41_07160 [QYM77328.1]; K1X41_06460 [QYM77008.1]
GT4 (5): K1X41_06440 [QYM77004.1]; K1X41_06355 [QYM76989.1]; K1X41_09155 (fragment) [QYM77374.1]; K1X41_06490 [QYM77319.1]; K1X41_06435 [QYM77003.1]
GT28 (1): K1X41_00070 [QYM75935.1]
GT39 (1): K1X41_11485 [QYM77408.1]
GT51 (2): K1X41_07040 [QYM77110.1]; K1X41_07035 [QYM77109.1]
GT119 (2): K1X41_02740 [QYM76395.1]; K1X41_08955 [QYM74849.1]
GTnc (3): K1X41_06360 [QYM76990.1]; K1X41_06350 [QYM76988.1]; K1X41_06365 [QYM76991.1]
CE9 (1): K1X41_07305 (NagA) [QYM77150.1]
CE14 (1): K1X41_06205 (McA) [QYM76963.1]
CBM13 (1): K1X41_02285 [QYM76318.1]